Gut microbiome atlas model msp_1378: Nitrogen metabolism
Organism: unclassified Oscillibacter (metagenomic species pangenome msp_1378)
3 reactions.
The model file names no subsystems; reactions are grouped by the subsystem or pathway that their identifiers have in BiGG, VMH, KEGG or MetaCyc, so a group may be only a fragment of its pathway.

1. Ammonia:(acceptor) oxidoreductase, EC 1.7.1.10, 1.7.99.1
   NADH + 2 H+ + Hydroxylamine → H2O + NAD + NH3  (cytosol)

2. ATP:carbamate phosphotransferase, EC 2.7.2.2
   ADP + Carbamoylphosphate → ATP + H+ + Carbamate  (cytosol)

3. ammonium-hydroxide:NADP+ oxidoreductase, EC 1.7.1.4
   H2O + 3 NAD + NH4OH → 3 NADH + 3 H+ + Nitrite  (cytosol)